# Cellular respiration > tricarboxylic acid cycle > citrate synthase

Organism: Citrus clementina
Source: MapMan bin assignment (PLAZA 5.0)

Genes assigned to this bin (1):
- LOC18045098 (citrate synthase, mitochondrial)

Identifier: 2.3.1
Parent bin: Cellular respiration > tricarboxylic acid cycle
